Coenzyme A biosynthesis in Arachis duranensis

Class: Cofactor biosynthesis. Proteins placed by automatic annotation (unreviewed entries).

Sub-pathway: CoA from (R)-pantothenate
Step 1 of 5: pantothenate kinase (EC 2.7.1.33). Genes: LOC107471072 (A0A6P4C9Y9)
  (R)-pantothenate + ATP = (R)-4'-phosphopantothenate + ADP + H(+) [RHEA:16373]
  (R)-4'-phosphopantetheine + H2O = (R)-pantetheine + phosphate [RHEA:68328]
  (R)-4'-phosphopantothenate + H2O = (R)-pantothenate + phosphate [RHEA:68332]
  (R)-4'-phosphopantetheine sulfonate + H2O = (R)-pantetheine sulfonate + phosphate [RHEA:68336]
Step 1 of 5: pantothenate kinase (EC 2.7.1.33). Genes: LOC107491568 (A0A6P4DLP0)
  (R)-pantothenate + ATP = (R)-4'-phosphopantothenate + ADP + H(+) [RHEA:16373]
  (R)-4'-phosphopantetheine sulfonate + H2O = (R)-pantetheine sulfonate + phosphate [RHEA:68336]
  (R)-4'-phosphopantetheine + H2O = (R)-pantetheine + phosphate [RHEA:68328]
